Clusters of the STRING functional association network
Organism: Faecalibacterium duncaniae
Each line gives the genes, then the name.

EEU96134.1, EEU96135.1, EEU95647.1, EEU95648.1, EEU95649.1, EEU95650.1, EEU95651.1, tatC, tatA, EEU95655.1, EEU95656.1, EEU95657.1, EEU95658.1, EEU95659.1, EEU95660.1, EEU95661.1, EEU95662.1, EEU95663.1, EEU95664.1, EEU95665.1 -> Mixed, incl. TAT protein transport complex, and Lectin
EEU95656.1, EEU95657.1, EEU95658.1, EEU95659.1, EEU95660.1, EEU95661.1, EEU95662.1, EEU95663.1, EEU95664.1, EEU95665.1 -> Mixed, incl. Lectin, and Trp repressor
EEU95656.1, EEU95657.1, EEU95658.1, EEU95659.1, EEU95660.1 -> Mixed, incl. Trp repressor, and Tyrosine metabolism
EEU95661.1, EEU95662.1, EEU95663.1, EEU95664.1, EEU95665.1 -> Mixed, incl. Lectin, and Signal
EEU98332.1, secE, secG, secA, secF -> Protein-transporting ATPase activity, and Protein carrier chaperone
EEU95647.1, EEU95649.1, EEU95650.1, EEU95651.1, tatC, tatA, EEU95655.1 -> Mixed, incl. TAT protein transport complex, and Acetyltransferase (GNAT) family
mntP, EEU97621.1, EEU96755.1, EEU96758.1, EEU96759.1, EEU96162.1, EEU96163.1, EEU96164.1, EEU96165.1, EEU96166.1, EEU96167.1, EEU96168.1, EEU96169.1, EEU96170.1, EEU96171.1, EEU96172.1, EEU96173.1, EEU96174.1, EEU96175.1, EEU96176.1, EEU96177.1, EEU96178.1, EEU95618.1, EEU95620.1, EEU95621.1, EEU95622.1, EEU95623.1, mprF, EEU95627.1, EEU95628.1, EEU95629.1, pflB, pflA, EEU95253.1, EEU95254.1, EEU95255.1, EEU95256.1, EEU95257.1, EEU95260.1, EEU95261.1, EEU95262.1, EEU95263.1, EEU95264.1, EEU95265.1, EEU95266.1, EEU95267.1, EEU95268.1 -> Mostly uncharacterized, incl. Alpha/Beta hydrolase fold, and L-2-amino-thiazoline-4-carboxylic acid hydrolase
mntP, EEU97621.1, EEU96162.1, EEU96163.1, EEU96164.1, EEU96165.1, EEU96166.1, EEU96167.1, EEU96168.1, EEU96169.1, EEU96170.1, EEU96171.1, EEU96172.1, EEU96173.1, EEU96174.1, EEU96175.1, EEU96176.1, EEU96177.1, EEU96178.1, EEU95253.1, EEU95254.1, EEU95255.1, EEU95256.1, EEU95257.1, EEU95260.1, EEU95261.1, EEU95262.1, EEU95263.1, EEU95264.1, EEU95265.1, EEU95266.1, EEU95267.1, EEU95268.1 -> Mixed, incl. L-2-amino-thiazoline-4-carboxylic acid hydrolase, and Alpha/Beta hydrolase fold
EEU96163.1, EEU96164.1, EEU96165.1, EEU96166.1, EEU96167.1, EEU96168.1, EEU96169.1, EEU96170.1, EEU96171.1, EEU96172.1, EEU96174.1, EEU96175.1, EEU96176.1, EEU96177.1, EEU96178.1 -> Mixed, incl. L-2-amino-thiazoline-4-carboxylic acid hydrolase, and This conserved region includes the FMN-binding site of the NqrC protein as well as the NosR and NirI regulatory proteins.
EEU96163.1, EEU96164.1, EEU96165.1, EEU96166.1, EEU96167.1, EEU96171.1 -> Mixed, incl. L-2-amino-thiazoline-4-carboxylic acid hydrolase, and Ketopantoate reductase PanE/ApbA
EEU96174.1, EEU96175.1, EEU96176.1, EEU96177.1, EEU96178.1 -> This conserved region includes the FMN-binding site of the NqrC protein as well as the NosR and NirI regulatory proteins., and 4Fe-4S binding domain
EEU97621.1, EEU96162.1, EEU95253.1, EEU95254.1, EEU95255.1, EEU95256.1, EEU95257.1, EEU95260.1, EEU95261.1, EEU95262.1, EEU95263.1, EEU95264.1, EEU95265.1, EEU95266.1, EEU95267.1, EEU95268.1 -> Mixed, incl. Alpha/Beta hydrolase fold, and Protein deubiquitination
EEU96162.1, EEU95260.1, EEU95261.1, EEU95262.1, EEU95263.1, EEU95264.1, EEU95265.1, EEU95266.1, EEU95267.1, EEU95268.1 -> Mixed, incl. Alpha/Beta hydrolase fold, and Zinc ion transport
EEU96162.1, EEU95265.1, EEU95266.1, EEU95267.1, EEU95268.1 -> Mixed, incl. Alpha/beta hydrolase family, and Antibiotic biosynthetic process
EEU95260.1, EEU95261.1, EEU95262.1, EEU95263.1, EEU95264.1 -> Zinc ion transport, and Transmembrane
EEU97621.1, EEU95253.1, EEU95254.1, EEU95255.1, EEU95256.1, EEU95257.1 -> Mixed, incl. Protein deubiquitination, and LysR, substrate-binding
EEU96755.1, EEU96758.1, EEU96759.1, EEU95618.1, EEU95620.1, EEU95621.1, EEU95622.1, EEU95623.1, mprF, EEU95627.1, EEU95628.1, EEU95629.1, pflB, pflA -> Mixed, incl. Long-chain fatty acid metabolic process, and Glucose metabolic process
mprF, EEU95627.1, EEU95628.1, EEU95629.1, pflB, pflA -> Mixed, incl. Glycine radical, and 4Fe-4S single cluster domain
EEU97503.1, EEU97504.1, EEU97505.1, EEU97506.1, EEU97507.1, EEU97508.1, EEU96951.1, EEU96952.1, EEU96954.1, EEU96957.1, EEU96958.1, EEU96959.1, hcp, EEU96202.1, EEU96203.1, EEU96153.1, EEU96154.1, EEU96155.1, EEU95343.1 -> Mixed, incl. Response to toxic substance, and Peptidase U32
EEU97503.1, EEU97504.1, EEU97505.1, EEU97506.1, EEU97507.1, EEU97508.1, EEU96951.1, EEU96952.1, EEU96954.1, EEU96957.1, EEU96958.1, EEU96959.1, hcp, EEU95343.1 -> Mixed, incl. Response to toxic substance, and Peptidase U32
EEU97504.1, EEU97505.1, EEU97506.1, EEU97507.1, EEU97508.1 -> Mixed, incl. Response to herbicide, and Alpha/beta hydrolase fold
EEU96952.1, EEU96954.1, EEU96957.1, EEU96958.1, EEU96959.1 -> Mixed, incl. Peptidase U32, and YhcH/YjgK/YiaL
atpC, atpD, atpG, EEU97654.1, atpA, atpH, atpF, atpE, atpB, atpC-2, atpD-2, atpG-2, atpA-2, atpF-2, atpE-2, atpB-2 -> Cation channel activity
EEU96202.1, EEU96203.1, EEU96153.1, EEU96154.1, EEU96155.1 -> Mixed, incl. Cyclic nucleotide-monophosphate binding domain, and 4Fe-4S binding domain
atpC, atpD, atpG, EEU97654.1, atpH, atpF, atpE, atpB, atpC-2, atpA-2, atpF-2 -> Cation channel activity
EEU97587.1, EEU97590.1, cutC, EEU97436.1, EEU97256.1, EEU97257.1, EEU97258.1, EEU97259.1, EEU97260.1, EEU97208.1, EEU97209.1, EEU97210.1, EEU97211.1, EEU97212.1, EEU97213.1, EEU97214.1, EEU97215.1, EEU95929.1, EEU95930.1, EEU95931.1, EEU94927.1, EEU94928.1, EEU94929.1, EEU94930.1, EEU94932.1, EEU94933.1, EEU94935.1 -> Mostly uncharacterized, incl. VWA-like domain, and 5-bromo-4-chloroindolyl phosphate hydrolysis protein
EEU97208.1, EEU97209.1, EEU97210.1, EEU97211.1, EEU97212.1, EEU97213.1, EEU97214.1, EEU97215.1, EEU94927.1, EEU94928.1, EEU94929.1, EEU94930.1, EEU94932.1, EEU94933.1, EEU94935.1 -> Mixed, incl. VWA-like domain, and DUS-like, FMN-binding domain
EEU97214.1, EEU97215.1, EEU94927.1, EEU94928.1, EEU94929.1, EEU94930.1 -> Mixed, incl. VWA-like domain, and ATPase, dynein-related, AAA domain
EEU97208.1, EEU97209.1, EEU97210.1, EEU97211.1, EEU97212.1, EEU97213.1 -> Mixed, incl. Citrate transporter-like domain, and Transcriptional regulator LacI/GalR-like, sensor domain
EEU97587.1, EEU97590.1, cutC, EEU97436.1, EEU97256.1, EEU97257.1, EEU97258.1, EEU97259.1, EEU97260.1, EEU95929.1, EEU95930.1, EEU95931.1 -> Mixed, incl. 5-bromo-4-chloroindolyl phosphate hydrolysis protein, and Copper ion binding
EEU97436.1, EEU97256.1, EEU97257.1, EEU97258.1, EEU97260.1 -> Mixed, incl. TPM domain, and 5-bromo-4-chloroindolyl phosphate hydrolysis protein
atpC, atpD, atpH, atpE, atpB -> Hydrogen ion transport
EEU98115.1, EEU98116.1, EEU98117.1, EEU98118.1, EEU97595.1, EEU97074.1, EEU96678.1, EEU96679.1, EEU96247.1, EEU96248.1, EEU95667.1, EEU95668.1, EEU95361.1 -> Mixed, incl. Peptidase M20, and Cellular amino acid catabolic process
EEU98115.1, EEU98116.1, EEU98117.1, EEU98118.1, EEU97595.1, EEU96678.1, EEU96679.1, EEU95361.1 -> Mixed, incl. Peptidase M20, and Cellular amino acid catabolic process
EEU97074.1, EEU96247.1, EEU96248.1, EEU95667.1, EEU95668.1 -> Mixed, incl. Na+/Pi-cotransporter, and Glycosyl hydrolases family 25
EEU97645.1, EEU97579.1, EEU97582.1, EEU97469.1, EEU97470.1, EEU97471.1, EEU97472.1, EEU97473.1, EEU97474.1, EEU97475.1, EEU97476.1, EEU97478.1, EEU97479.1, EEU97480.1, EEU97481.1, EEU97482.1, EEU97483.1, EEU97484.1, EEU97485.1, EEU97486.1, EEU97068.1, EEU96877.1, EEU96878.1, EEU96784.1, EEU96718.1, EEU95834.1, EEU95835.1, EEU95674.1, EEU95700.1, EEU95701.1, EEU95706.1, EEU95554.1, EEU95555.1, EEU95624.1, EEU95632.1, EEU95184.1, EEU95185.1, EEU95235.1, EEU95236.1, EEU95003.1 -> Mixed, incl. Phosphorelay signal transduction system, and Diguanylate cyclase
EEU97645.1, EEU97579.1, EEU97582.1, EEU97469.1, EEU97470.1, EEU97471.1, EEU97472.1, EEU97473.1, EEU97474.1, EEU97475.1, EEU97476.1, EEU97068.1, EEU96877.1, EEU96878.1, EEU96784.1, EEU96718.1, EEU95834.1, EEU95835.1, EEU95674.1, EEU95700.1, EEU95701.1, EEU95706.1, EEU95554.1, EEU95555.1, EEU95624.1, EEU95632.1, EEU95184.1, EEU95185.1, EEU95235.1, EEU95236.1, EEU95003.1 -> Mixed, incl. Two-component regulatory system, and Nucleotide cyclase
EEU97645.1, EEU97579.1, EEU97582.1, EEU97469.1, EEU97068.1, EEU96877.1, EEU96878.1, EEU96784.1, EEU96718.1, EEU95834.1, EEU95835.1, EEU95674.1, EEU95700.1, EEU95701.1, EEU95706.1, EEU95554.1, EEU95555.1, EEU95624.1, EEU95632.1, EEU95184.1, EEU95185.1, EEU95235.1, EEU95236.1, EEU95003.1 -> Mixed, incl. Two-component regulatory system, and Nucleotide cyclase
EEU96877.1, EEU96878.1, EEU96784.1, EEU95834.1, EEU95835.1, EEU95700.1, EEU95701.1, EEU95554.1, EEU95555.1, EEU95184.1, EEU95185.1 -> Two-component regulatory system, and Transcriptional regulatory protein WalR-like
EEU96877.1, EEU96878.1, EEU96784.1, EEU95554.1, EEU95555.1 -> Transcriptional regulatory protein WalR-like, and Signal transduction histidine kinase-related protein, C-terminal
